One subsystem of EMBL GEMs Lactobacillus silagei JCM 19001 IWT126, a genome-scale metabolic model of Lactobacillus silagei JCM 19001 IWT126: 11 reactions and 12 genes.
The model file names no subsystems; reactions are grouped by the subsystem or pathway that their identifiers have in BiGG, VMH, KEGG or MetaCyc, so a group may be only a fragment of its pathway.

- Allantoate + H2O <-> (-)-Ureidoglycolate + Urea in the cytosol. Allantoate amidinohydrolase  reversible (EC 3.5.3.4), encoded by WP_089136973.1.
- ATP + Alpha-D-Ribose 5-phosphate <-> AMP + H+ + 5-Phospho-alpha-D-ribose 1-diphosphate in the cytosol. Phosphoribosylpyrophosphate synthetase (EC 2.7.6.1), encoded by WP_089137305.1.
- ATP + 5-Phospho-alpha-D-ribose 1-diphosphate -> Diphosphate + 1-(5-Phosphoribosyl)-ATP in the cytosol. ATP phosphoribosyltransferase (EC 2.4.2.17), encoded by WP_089137330.1.
- H2O + 1-(5-Phosphoribosyl)-ATP -> H+ + Diphosphate + 1-(5-Phosphoribosyl)-AMP in the cytosol. Phosphoribosyl-ATP pyrophosphatase (EC 3.6.1.31), encoded by WP_054656448.1 or WP_054656450.1.
- H2O + 1-(5-Phosphoribosyl)-AMP -> 1-(5-Phosphoribosyl)-5-[(5-phosphoribosylamino)methylideneamino]imidazole-4-carboxamide in the cytosol. Phosphoribosyl-AMP cyclohydrolase (EC 3.5.4.19), encoded by WP_054656450.1.
- 1-(5-Phosphoribosyl)-5-[(5-phosphoribosylamino)methylideneamino]imidazole-4-carboxamide <-> 5-[(5-phospho-1-deoxyribulos-1-ylamino)methylideneamino]-1-(5-phosphoribosyl)imidazole-4-carboxamide in the cytosol. 1-(5-phosphoribosyl)-5-[(5-phosphoribosylamino)methylideneamino)imidazole-4-carboxamide isomerase (EC 5.3.1.16), encoded by WP_054656446.1.
- L-Glutamine + 5-[(5-phospho-1-deoxyribulos-1-ylamino)methylideneamino]-1-(5-phosphoribosyl)imidazole-4-carboxamide -> 5-Amino-1-(5-Phospho-D-ribosyl)imidazole-4-carboxamide + D-erythro-1-(Imidazol-4-yl)glycerol 3-phosphate + L-Glutamate + H+ in the cytosol. Imidazole-glycerol-3-phosphate synthase (EC 4.1.3.-), encoded by WP_054656447.1 and WP_089137332.1.
- D-erythro-1-(Imidazol-4-yl)glycerol 3-phosphate -> H2O + 3-(Imidazol-4-yl)-2-oxopropyl phosphate in the cytosol. Imidazoleglycerol-phosphate dehydratase (EC 4.2.1.19), encoded by WP_054656445.1.
- L-Glutamate + 3-(Imidazol-4-yl)-2-oxopropyl phosphate -> 2-Oxoglutarate + L-Histidinol phosphate in the cytosol. Histidinol-phosphate transaminase (EC 2.6.1.9), encoded by WP_089137333.1.
- H2O + L-Histidinol phosphate -> L-Histidinol + Phosphate in the cytosol. Histidinol-phosphatase (EC 3.1.3.15), encoded by WP_054656445.1 or WP_089137329.1.
- H2O + L-Histidinol + 2 NAD+ -> 3 H+ + L-Histidine + 2 NADH in the cytosol. Histidinol dehydrogenase (EC 1.1.1.23), encoded by WP_089137331.1.

Genes: WP_089136973.1, WP_089137330.1, WP_089137331.1, WP_054656445.1, WP_089137329.1, WP_089137333.1, WP_054656447.1, WP_089137332.1, WP_054656450.1, WP_054656448.1, WP_054656446.1, WP_089137305.1

Subsystem: Histidine metabolism